# Phytohormone action > gibberellin > biosynthesis > gibberellin 20-oxidase

Organism: Arabidopsis thaliana
Source: MapMan bin assignment (MapMan store resource 532)

Genes assigned to this bin (5):
- GA20OX2 (gibberellin 20 oxidase 2)
- GA20OX5 (gibberellin 20-oxidase 5)
- GA20OX4 (gibberellin 20-oxidase 4)
- GA20OX1 (2-oxoglutarate (2OG) and Fe(II)-dependent oxygenase superfamily protein)
- GA20OX3 (gibberellin 20-oxidase 3)

Identifier: 11.6.1.5
Parent bin: Phytohormone action > gibberellin > biosynthesis
